# Protein homeostasis > protein quality control > plastidial Hsp70 chaperone system > co-chaperone (Hsp40)

Organism: Oropetium thomaeum
Source: MapMan bin assignment (PLAZA 5.0)

Genes assigned to this bin (2):
- Ot_Chr1_g04553
- Ot_Chr4_g00541

Identifier: 19.1.4.2
Parent bin: Protein homeostasis > protein quality control > plastidial Hsp70 chaperone system
